# Riboflavin metabolism - Tachysurus fulvidraco (yellow catfish)
KEGG pathway tfd00740
Organism: Tachysurus fulvidraco (yellow catfish) (Eukaryotes > Animals > Fishes > Siluriformes)
Derived from the reference map by orthology, which does not show that the pathway is active here.
Class: Metabolism > Metabolism of cofactors and vitamins

Reactions:
* Riboflavin => FMN. ATP + Riboflavin <=> ADP + FMN (R00549, EC 2.7.1.26). Catalysed by riboflavin kinase: rfk (113656277).
* FMN => FAD. ATP + FMN <=> Diphosphate + FAD (R00161, EC 2.7.7.2). Catalysed by FAD synthetase: flad1 (113646735).
* FMN => Riboflavin. FMN + H2O <=> Riboflavin + Orthophosphate (R00548, EC 3.1.3.2). Catalysed by tartrate-resistant acid phosphatase type 5: acp5b (113644681), acp5a (113649255); low molecular weight phosphotyrosine protein phosphatase: acp1 (113635263); lysosomal acid phosphatase: acp2 (113657110), 125140890.
* Riboflavin => Reduced riboflavin. Reduced riboflavin + NADP+ <=> Riboflavin + NADPH + H+ (R05707, EC 1.5.1.30). Catalysed by biliverdin reductase / flavin reductase: blvrb (113638812).
* FAD => FMN. FAD + H2O <=> AMP + FMN (R00160, EC 3.6.1.9). Catalysed by ectonucleotide pyrophosphatase/phosphodiesterase family member 1/3: enpp1 (113637385), 113658015.
* FAD => FADH2. FAD + NADPH + H+ <=> FADH2 + NADP+ (R09520, EC 1.5.1.30). Catalysed by biliverdin reductase / flavin reductase: blvrb.
